One subsystem of Path2Models BMID000000141074, a genome-scale metabolic model of Ornithorhynchus anatinus: 17 reactions and 23 genes.
The model assigns no subsystems; reactions are grouped by the KEGG pathway of their KEGG reaction, so a group may be only a fragment of its pathway. Arrows are two-way because the pipeline did not curate directions.

- H(+) + H2O + 4-Imidazolone-5-propanoate <=> H(+) + N-formimidoyl-L-glutamate(1-) in the intracellular. 4-imidazolone-5-propanoate amidohydrolase (EC 3.5.2.7), encoded by AMDHD1.
- L-glutamate + 5-formimidoyltetrahydrofolate(2-) <=> N-formimidoyl-L-glutamate(1-) + (6S)-5,6,7,8-tetrahydrofolate in the intracellular. 5-Formiminotetrahydrofolate:L-glutamate N-formiminotransferase (EC 2.1.2.5, 4.3.1.4), encoded by FTCD.
- H2O + N-formimidoyl-L-glutamate(1-) <=> formamide + L-glutamate in the intracellular. N-Formimino-L-glutamate formiminohydrolase (EC 3.5.3.8), encoded by FTCD.
- H(+) + 4-Imidazolone-5-propanoate <=> H(+) + H2O + trans-urocanate in the intracellular. 4,5-Dihydro-4-oxo-5-imidazolepropanoate hydro-lyase (EC 4.2.1.49), encoded by UROC1.
- NH4(+) + trans-urocanate <=> L-histidine zwitterion in the intracellular. L-histidine ammonia-lyase (urocanate-forming) (EC 4.3.1.3), encoded by HAL.
- carnosine zwitterion + H2O <=> L-histidine zwitterion + beta-alanine zwitterion in the intracellular. Nalpha-(beta-alanyl)-L-histidine hydrolase (EC 3.4.13.18, 3.4.13.20, 3.4.13.3), encoded by LOC100076934 or CNDP1.
- H(+) + diphosphate(3-) + AMP + carnosine zwitterion <=> L-histidine zwitterion + beta-alanine zwitterion + ATP in the intracellular. L-histidine:beta-alanine ligase (AMP-forming) (EC 6.3.2.11), encoded by CARNS1 or CARNS1.
- H(+) + diphosphate(3-) + AMP + anserine zwitterion <=> beta-alanine zwitterion + ATP + N(pros)-methyl-L-histidine in the intracellular. N(pai)-methyl-L-histidine:beta-alanine ligase (AMP-forming) (EC 3.4.13.20, 6.3.2.11), encoded by CARNS1 or CARNS1.
- H(+) + S-adenosyl-L-homocysteine + N(pros)-methyl-L-histidine <=> L-histidine zwitterion + S-adenosyl-L-methionine in the intracellular. S-adenosyl-L-methionine:L-histidine N-methyltransferase (EC 2.1.1.-), encoded by METTL6 or HEMK1.
- H(+) + S-adenosyl-L-homocysteine + N(tele)-methylhistaminium <=> S-adenosyl-L-methionine + histaminium in the intracellular. S-Adenosyl-L-methionine:histamine N-tele-methyltransferase (EC 2.1.1.8), encoded by LOC100080018.
- H(+) + L-histidine zwitterion <=> CO(2) + histaminium in the intracellular. L-histidine carboxy-lyase (histamine-forming) (EC 4.1.1.22, 4.1.1.28), encoded by DDC or HDC.
- H2O + dioxygen + histaminium <=> NH4(+) + imidazole-4-acetaldehyde + hydrogen peroxide in the intracellular. 1H-Imidazole-4-ethanamine:oxygen oxidoreductase (deaminating) (copper-containing) (EC 1.4.3.22, 1.4.3.6), encoded by LOC100092837.
- 2 H(+) + NADH(2-) + imidazole-4-acetate <=> imidazole-4-acetaldehyde + H2O + NAD(+) in the intracellular. Imidazole acetaldehyde:NAD+ oxidoreductase (EC 1.2.1.3), encoded by ALDH7A1 or ALDH2 or ALDH3A2 or ALDH9A1 or ALDH1B1.
- H2O + 1-methylimidazole-4-acetaldehyde + NAD(+) <=> H(+) + H(+) + NADH(2-) + 3-Methylimidazoleacetic acid in the intracellular. 3-Methylimidazole acetaldehyde:NAD+ oxidoreductase (EC 1.2.1.5), encoded by LOC100077088 or ALDH1A3.
- H2O + N(tele)-methylhistaminium + dioxygen <=> NH4(+) + hydrogen peroxide + 1-methylimidazole-4-acetaldehyde in the intracellular. N-Methylhistamine:oxygen oxidoreductase (deaminating) (copper-containing) (EC 1.4.3.4), encoded by LOC100081953 or MAOA.
- H2O + anserine zwitterion <=> beta-alanine zwitterion + N(pros)-methyl-L-histidine in the intracellular. beta-Alanyl-N(pai)-methyl-L-histidine hydrolase (EC 3.4.13.20, 3.4.13.5), encoded by CNDP1.
- H2O + N-formyl-L-aspartate(2-) <=> formate + L-aspartate(1-) in the intracellular. N-Formyl-L-aspartate amidohydrolase (EC 3.5.1.15, 3.5.1.8), encoded by ASPA.

Subsystem: Histidine metabolism